A KEGG organism pathway
Organism: Actinomadura citrea (Prokaryotes > Bacteria > Actinomycetota > Actinomadura)
Projected from a reference pathway through KEGG orthologs, so not all of it need apply to this organism.

## Reaction sequence 1 (genes listed for only part of it)
1) Sulfate <=> Adenylyl sulfate. ATP + Sulfate <=> Diphosphate + Adenylyl sulfate (R00529, EC 2.7.7.4). Catalysed by sulfate adenylyltransferase subunit 1: OG979_11065; sulfate adenylyltransferase subunit 2: cysD (OG979_11070); sulfate adenylyltransferase: cysC (OG979_10985).
2) Adenylyl sulfate => 3'-Phosphoadenylyl sulfate. Reaction R00509. No gene is listed for this step.
3) 3'-Phosphoadenylyl sulfate => Sulfite. Thioredoxin + 3'-Phosphoadenylyl sulfate <=> Thioredoxin disulfide + Sulfite + Adenosine 3',5'-bisphosphate (R02021, EC 1.8.4.8). Catalysed by phosphoadenosine phosphosulfate reductase: OG979_31635.
4) Sulfite <=> Hydrogen sulfide. Hydrogen sulfide + 6 Oxidized ferredoxin + 3 H2O <=> Sulfite + 6 Reduced ferredoxin + 6 H+ (R00859, EC 1.8.7.1). Catalysed by sulfite reductase (ferredoxin): OG979_31645.

## Further reactions
O-Acetyl-L-serine + Hydrogen sulfide => L-Cysteine. O-Acetyl-L-serine + Hydrogen sulfide <=> L-Cysteine + Acetate (R00897, EC 2.5.1.47). Catalysed by cysteine synthase: OG979_25835.
Thiosulfate => Tetrathionate. 2 Thiosulfate + Decylubiquinone <=> Tetrathionate + Decylubiquinol (R07177, EC 1.8.5.2). Catalysed by thiosulfate dehydrogenase (quinone) large subunit: OG979_02365, OG979_36275.
3'-Phosphoadenylyl sulfate => Adenylyl sulfate. 3'-Phosphoadenylyl sulfate + H2O <=> Adenylyl sulfate + Orthophosphate (R00508, EC 3.1.3.7). Catalysed by 3'(2'), 5'-bisphosphate nucleotidase: OG979_11075; bifunctional oligoribonuclease and PAP phosphatase NrnA: OG979_06205.
O-Succinyl-L-homoserine + Hydrogen sulfide => Succinate + L-Homocysteine. O-Succinyl-L-homoserine + Hydrogen sulfide <=> L-Homocysteine + Succinate (R01288, EC 2.5.1.48). Catalysed by cystathionine gamma-synthase: OG979_10845.
Methanethiol => Hydrogen sulfide. Methanethiol + Oxygen + H2O <=> Hydrogen sulfide + Formaldehyde + Hydrogen peroxide (R01851, EC 1.8.3.4). Catalysed by methanethiol oxidase: OG979_04195.
Thiosulfate => Sulfite. Thiosulfate + Cyanide ion <=> Sulfite + Thiocyanate (R01931, EC 2.8.1.1). Catalysed by thiosulfate/3-mercaptopyruvate sulfurtransferase: OG979_13570, OG979_29795.
Alkanesulfonate => Sulfite. Alkanesulfonate + Reduced FMN + Oxygen <=> Aldehyde + FMN + Sulfite + H2O (R07210, EC 1.14.14.5). Catalysed by FMN reductase: OG979_33955; alkanesulfonate monooxygenase: OG979_01880, OG979_27755.
Dimethyl sulfone => Methanesulfonic acid. Dimethyl sulfone + 2 Reduced FMN + 2 Oxygen <=> Methanesulfonic acid + Formaldehyde + 2 FMN + 2 H2O (R10203, EC 1.14.14.35). Catalysed by dimethylsulfone monooxygenase: sfnG (OG979_01895).
Methanesulfonic acid => Sulfite. Methanesulfonic acid + Reduced FMN + Oxygen <=> FMN + Sulfite + H2O + Formaldehyde (R10206, EC 1.14.14.34, 1.14.14.5). Catalysed by FMN reductase: OG979_33955; alkanesulfonate monooxygenase: OG979_01880, OG979_27755.

## Other genes on the map
OG979_01860: ABC transporter ATP-binding protein [K15555; EC 7.6.2.14]
OG979_10930: ABC transporter ATP-binding protein [K15555; EC 7.6.2.14]
OG979_27760: ABC transporter ATP-binding protein [K15555; EC 7.6.2.14]
OG979_28635: ABC transporter ATP-binding protein [K15555; EC 7.6.2.14]
OG979_40845: ABC transporter ATP-binding protein [K15555; EC 7.6.2.14]

The pathway described above: Sulfur metabolism - Actinomadura citrea
KEGG pathway acir00920
Class: Metabolism > Energy metabolism

Sulfur is an essential element for life and the metabolism of organic sulfur compounds plays an important role in the global sulfur cycle. Sulfur occurs in various oxidation states ranging from +6 in sulfate to -2 in sulfide (H2S). Sulfate reduction can occur in both an energy consuming assimilatory pathway and an energy producing dissimilatory pathway. The assimilatory pathway, which is found in a wide range of organisms, produces reduced sulfur compounds for the biosynthesis of S-containing amino acids and does not lead to direct excretion of sulfide. In the dissimilatory pathway, which is restricted to obligatory anaerobic bacterial and archaeal lineages, sulfate (or sulfur) is the terminal electron acceptor of the respiratory chain producing large quantities of inorganic sulfide. Both pathways start from the activation of sulfate by reaction with ATP to form adenylyl sulfate (APS). In the assimilatory pathway APS is converted to 3'-phosphoadenylyl sulfate (PAPS) and then reduced to sulfite, and sulfite is further reduced to sulfide by the assimilatory sulfite reductase. In the dissimilatory pathway APS is directly reduced to sulfite, and sulfite is further reduced to sulfide by the dissimilatory sulfite reductase. The capacity for oxidation of sulfur is quite widespread among bacteria and archaea, comprising phototrophs and chemolithoautotrophs. The SOX (sulfur-oxidation) system is a well-known sulfur oxidation pathway and is found in both photosynthetic and non-photosynthetic sulfur-oxidizing bacteria. Green sulfur bacteria and purple sulfur bacteria carry out anoxygenic photosynthesis with reduced sulfur compounds such as sulfide and elemental sulfur, as well as thiosulfate (in some species with the SOX system), as the electron donor for photoautotrophic growth. In some chemolithoautotrophic sulfur oxidizers (such as Thiobacillus denitrificans), it has been suggested that dissimilatory sulfur reduction enzymes operate in the reverse direction, forming a sulfur oxidation pathway from sulfite to APS and then to sulfate.
